Glycogen biosynthesis in Vibrio sinaloensis DSM 21326

Class: Glycan biosynthesis. Proteins placed by automatic annotation (unreviewed entries).

Member: glucose-1-phosphate adenylyltransferase (EC 2.7.7.27). Genes: glgC (VISI1226_01810, E8M5M8), glgC (VISI1226_09299, E8MBW4)
  alpha-D-glucose 1-phosphate + ATP + H(+) = ADP-alpha-D-glucose + diphosphate [RHEA:12120]
Member: starch synthase (EC 2.4.1.21). Genes: glgA (VISI1226_09294, E8MBW3)
  [(1->4)-alpha-D-glucosyl](n) + ADP-alpha-D-glucose = [(1->4)-alpha-D-glucosyl](n+1) + ADP + H(+) [RHEA:18189]
Other members. Genes: glgB (VISI1226_07008, E8MA86)
